L-kynurenine degradation in Penicillium ucsense

Class: Amino-acid degradation. Proteins placed by automatic annotation (unreviewed entries).

Sub-pathway: L-alanine and anthranilate from L-kynurenine
Step 1 of 1: kynureninase (EC 3.7.1.3). Genes: BNA5 (PECM_007303, A0A8J8W4H2)
  L-kynurenine + H2O = anthranilate + L-alanine + H(+) [RHEA:16813]
  3-hydroxy-L-kynurenine + H2O = 3-hydroxyanthranilate + L-alanine + H(+) [RHEA:25143]
Step 1 of 1: kynureninase (EC 3.7.1.3). Genes: BNA5 (PECM_005881, A0A8J8WK05)
  3-hydroxy-L-kynurenine + H2O = 3-hydroxyanthranilate + L-alanine + H(+) [RHEA:25143]
  L-kynurenine + H2O = anthranilate + L-alanine + H(+) [RHEA:16813]
